L-arginine biosynthesis in Paracoccus aestuarii

Class: Amino-acid biosynthesis. Proteins placed by automatic annotation (unreviewed entries).

Sub-pathway: N(2)-acetyl-L-ornithine from L-glutamate
Step 1 of 4: amino-acid N-acetyltransferase (EC 2.3.1.1); glutamate N-acetyltransferase (EC 2.3.1.35). Genes: argJ (D3P06_15710, A0A418ZQQ6)
  L-glutamate + acetyl-CoA = N-acetyl-L-glutamate + CoA + H(+) [RHEA:24292]
  N(2)-acetyl-L-ornithine + L-glutamate = N-acetyl-L-glutamate + L-ornithine [RHEA:15349]
Step 2 of 4: acetylglutamate kinase (EC 2.7.2.8). Genes: argB (D3P06_02230, A0A419A1E1)
  N-acetyl-L-glutamate + ATP = N-acetyl-L-glutamyl 5-phosphate + ADP [RHEA:14629]
Step 3 of 4: N-acetyl-gamma-glutamyl-phosphate reductase (EC 1.2.1.38). Genes: argC (D3P06_09815, A0A418ZVA2), argC (D3P06_05805, A0A418ZYX8)
  N-acetyl-L-glutamate 5-semialdehyde + phosphate + NADP(+) = N-acetyl-L-glutamyl 5-phosphate + NADPH + H(+) [RHEA:21588]
Step 4 of 4: acetylornithine transaminase (EC 2.6.1.11). Genes: argD (D3P06_12610, A0A418ZUJ2)
  N(2)-acetyl-L-ornithine + 2-oxoglutarate = N-acetyl-L-glutamate 5-semialdehyde + L-glutamate [RHEA:18049]

Sub-pathway: carbamoyl phosphate from bicarbonate
Step 1 of 1: carbamoyl-phosphate synthase (glutamine-hydrolyzing) (EC 6.3.5.5). Genes: carA (D3P06_10825, A0A418ZUZ9)
  hydrogencarbonate + L-glutamine + 2 ATP + H2O = carbamoyl phosphate + L-glutamate + 2 ADP + phosphate + 2 H(+) [RHEA:18633]
  L-glutamine + H2O = L-glutamate + NH4(+) [RHEA:15889]
Step 1 of 1: carbamoyl-phosphate synthase (glutamine-hydrolyzing) (EC 6.3.5.5); carbamoyl-phosphate synthase (ammonia) (EC 6.3.4.16). Genes: carB (D3P06_16870, A0A418ZQT7)
  hydrogencarbonate + L-glutamine + 2 ATP + H2O = carbamoyl phosphate + L-glutamate + 2 ADP + phosphate + 2 H(+) [RHEA:18633]
  hydrogencarbonate + NH4(+) + 2 ATP = carbamoyl phosphate + 2 ADP + phosphate + 2 H(+) [RHEA:18029]

Sub-pathway: L-arginine from L-ornithine and carbamoyl phosphate
Step 2 of 3: argininosuccinate synthase (EC 6.3.4.5). Genes: argG (D3P06_03365, A0A419A0N9)
  L-citrulline + L-aspartate + ATP = 2-(N(omega)-L-arginino)succinate + AMP + diphosphate + H(+) [RHEA:10932]
Step 3 of 3: argininosuccinate lyase (EC 4.3.2.1). Genes: argH (D3P06_11090, A0A418ZTX7)
  2-(N(omega)-L-arginino)succinate = fumarate + L-arginine [RHEA:24020]
